# Cell cycle organisation > mitosis and meiosis > chromosome segregation > kinetochore proteins > kinetochore assembly protein (CENP-C)

Organism: Arabidopsis thaliana
Source: MapMan bin assignment (PLAZA 5.0)

Genes assigned to this bin (1):
- CENP-C (centromere protein C)

Identifier: 13.3.2.3.1
Parent bin: Cell cycle organisation > mitosis and meiosis > chromosome segregation > kinetochore proteins
